# Tryptophan metabolism - Wenzhouxiangella sp. AB-CW3
KEGG pathway wez00380
Organism: Wenzhouxiangella sp. AB-CW3 (Prokaryotes > Bacteria > other Gammaproteobacteria > Wenzhouxiangella)
The steps and any description are KEGG's general ones. This genome's genes are matched to them by orthology.
Class: Metabolism > Amino acid metabolism

## Tryptophan metabolism, tryptophan => kynurenine => 2-aminomuconate (module M00038, partly present)
1) L-Tryptophan => L-Formylkynurenine. L-Tryptophan + Oxygen <=> L-Formylkynurenine (R00678, EC 1.13.11.11). Catalysed by tryptophan 2,3-dioxygenase: kynA (IC757_01560).
2) L-Formylkynurenine => L-Kynurenine. Reaction R01959. No gene is listed for this step.
3) L-Kynurenine => 3-Hydroxy-L-kynurenine. L-Kynurenine + Oxygen + NADPH + H+ <=> 3-Hydroxy-L-kynurenine + NADP+ + H2O (R01960, EC 1.14.13.9). Catalysed by kynurenine 3-monooxygenase: IC757_01565.
4) 3-Hydroxy-L-kynurenine => 3-Hydroxyanthranilate. 3-Hydroxy-L-kynurenine + H2O <=> 3-Hydroxyanthranilate + L-Alanine (R02668, EC 3.7.1.3). Catalysed by kynureninase: kynU (IC757_01570).
5) 3-Hydroxyanthranilate => 2-Amino-3-carboxymuconate semialdehyde. 3-Hydroxyanthranilate + Oxygen <=> 2-Amino-3-carboxymuconate semialdehyde (R02665, EC 1.13.11.6). Catalysed by 3-hydroxyanthranilate 3,4-dioxygenase: IC757_01585.
6) 2-Amino-3-carboxymuconate semialdehyde => 2-Aminomuconate semialdehyde. Reaction R04323. No gene is listed for this step.
7) 2-Aminomuconate semialdehyde => 2-Aminomuconate. 2-Aminomuconate semialdehyde + NAD+ + H2O <=> 2-Aminomuconate + H+ + NADH (R03889, EC 1.2.1.32). Catalysed by aminomuconate-semialdehyde/2-hydroxymuconate-6-semialdehyde dehydrogenase: IC757_01595.

## Further reactions
  3-Hydroxyanthranilate => Cinnavalininate. 2 3-Hydroxyanthranilate + 4 Oxygen <=> Cinnavalininate + 2 Superoxide + 2 Hydrogen peroxide + 2 H+ (R02670, EC 1.11.1.21). Catalysed by catalase-peroxidase: katG (IC757_09815), katG (IC757_07555).
  Indole-3-acetaldehyde => Indole-3-acetate. Indole-3-acetaldehyde + NAD+ + H2O <=> Indole-3-acetate + NADH + H+ (R02678, EC 1.2.1.3). Catalysed by aldehyde dehydrogenase (NAD+): IC757_11710.
  (Indol-3-yl)acetamide => Indole-3-acetate. (Indol-3-yl)acetamide + H2O <=> Indole-3-acetate + Ammonia (R03096, EC 3.5.1.4). Catalysed by amidase: IC757_01455.
  3-Indoleacetonitrile => Indole-3-acetate. 3-Indoleacetonitrile + 2 H2O <=> Indole-3-acetate + Ammonia (R03093, EC 3.5.5.1). Catalysed by nitrilase: IC757_02300.
  L-Formylkynurenine => Formylanthranilate. L-Formylkynurenine + H2O <=> Formylanthranilate + L-Alanine (R03936, EC 3.7.1.3). Catalysed by kynureninase: kynU.
  L-Kynurenine => Anthranilate. L-Kynurenine + H2O <=> Anthranilate + L-Alanine (R00987, EC 3.7.1.3). Catalysed by kynureninase: kynU.
  2-Oxoadipate => Glutaryl-CoA. 2-Oxoadipate + CoA + NAD+ <=> Glutaryl-CoA + CO2 + NADH + H+ (R01933, EC 1.2.1.-). Catalysed by dihydrolipoyl dehydrogenase: lpdA (IC757_08810), lpdA (IC757_15340); 2-oxoglutarate dehydrogenase E2 component (dihydrolipoamide succinyltransferase): odhB (IC757_08805).
  Glutaryl-CoA => Crotonoyl-CoA. Glutaryl-CoA + Electron-transferring flavoprotein <=> Crotonoyl-CoA + Reduced electron-transferring flavoprotein + CO2 (R02488, EC 1.3.8.6). Catalysed by glutaryl-CoA dehydrogenase: IC757_11390.
  Crotonoyl-CoA => (S)-3-Hydroxybutanoyl-CoA. (S)-3-Hydroxybutanoyl-CoA <=> Crotonoyl-CoA + H2O (R03026, EC 4.2.1.17). Catalysed by 3-hydroxyacyl-CoA dehydrogenase / enoyl-CoA hydratase / 3-hydroxybutyryl-CoA epimerase: IC757_07805.
  (S)-3-Hydroxybutanoyl-CoA => Acetoacetyl-CoA. (S)-3-Hydroxybutanoyl-CoA + NAD+ <=> Acetoacetyl-CoA + NADH + H+ (R01975, EC 1.1.1.35). Catalysed by 3-hydroxyacyl-CoA dehydrogenase / enoyl-CoA hydratase / 3-hydroxybutyryl-CoA epimerase: IC757_07805.
  Acetoacetyl-CoA => Acetyl-CoA. 2 Acetyl-CoA <=> CoA + Acetoacetyl-CoA (R00238, EC 2.3.1.9). Catalysed by acetyl-CoA C-acetyltransferase: IC757_10200, IC757_05245, IC757_05250, IC757_07800.
  5-Hydroxyindoleacetaldehyde => 5-Hydroxyindoleacetate. 5-Hydroxyindoleacetaldehyde + NAD+ + H2O <=> 5-Hydroxyindoleacetate + H+ + NADH (R04903, EC 1.2.1.3). Catalysed by aldehyde dehydrogenase (NAD+): IC757_11710.
